Cyanoamino acid metabolism - Acidisarcina polymorpha
KEGG pathway abas00460
Organism: Acidisarcina polymorpha (Prokaryotes > Bacteria > Acidobacteriota > Acidisarcina)
The steps and any description are KEGG's general ones. This genome's genes are matched to them by orthology.
Class: Metabolism > Metabolism of other amino acids

## Reactions
  L-Asparagine => L-Aspartate. L-Asparagine + H2O <=> L-Aspartate + Ammonia (R00485, EC 3.5.1.1). Catalysed by L-asparaginase / beta-aspartyl-peptidase: ACPOL_1364, ACPOL_3921.
  3-Cyano-L-alanine => gamma-Glutamyl-beta-cyanoalanine. 3-Cyano-L-alanine + L-Glutamate <=> gamma-Glutamyl-beta-cyanoalanine + H2O (R03970, EC 2.3.2.2). Catalysed by gamma-glutamyltranspeptidase / glutathione hydrolase: ACPOL_1682, ACPOL_0882.
  3-Aminopropiononitrile => gamma-Glutamyl-beta-aminopropiononitrile. 3-Aminopropiononitrile + L-Glutamate <=> gamma-Glutamyl-beta-aminopropiononitrile + H2O (R03971, EC 2.3.2.2). Catalysed by gamma-glutamyltranspeptidase / glutathione hydrolase: ACPOL_1682, ACPOL_0882.
  Dhurrin => (S)-4-Hydroxymandelonitrile. Dhurrin + H2O <=> (S)-4-Hydroxymandelonitrile + beta-D-Glucose (R10035, EC 3.2.1.21). Catalysed by beta-glucosidase: ACPOL_2003, ACPOL_0347, ACPOL_1262, ACPOL_2136, ACPOL_4613, ACPOL_1722, ACPOL_4027; beta-glucosidase: ACPOL_1431, ACPOL_5708, ACPOL_5891.
  Glycine <=> L-Serine. 5,10-Methylenetetrahydrofolate + Glycine + H2O <=> Tetrahydrofolate + L-Serine (R00945, EC 2.1.2.1). Catalysed by glycine hydroxymethyltransferase: ACPOL_2092.
  Prunasin => Mandelonitrile. Prunasin + H2O <=> Mandelonitrile + D-Glucose (R02558, EC 3.2.1.21). Catalysed by beta-glucosidase: ACPOL_2003, ACPOL_0347, ACPOL_1262, ACPOL_2136, ACPOL_4613, ACPOL_1722, ACPOL_4027; beta-glucosidase: ACPOL_1431, ACPOL_5708, ACPOL_5891.
  Amygdalin => Prunasin. Prunasin + D-Glucose <=> Amygdalin + H2O (R02985, EC 3.2.1.21). Catalysed by beta-glucosidase: ACPOL_2003, ACPOL_0347, ACPOL_1262, ACPOL_2136, ACPOL_4613, ACPOL_1722, ACPOL_4027; beta-glucosidase: ACPOL_1431, ACPOL_5708, ACPOL_5891.
  Lotaustralin => (2R)-2-Hydroxy-2-methylbutanenitrile. Lotaustralin + H2O <=> (2R)-2-Hydroxy-2-methylbutanenitrile + beta-D-Glucose (R10039, EC 3.2.1.21). Catalysed by beta-glucosidase: ACPOL_2003, ACPOL_0347, ACPOL_1262, ACPOL_2136, ACPOL_4613, ACPOL_1722, ACPOL_4027; beta-glucosidase: ACPOL_1431, ACPOL_5708, ACPOL_5891.
  Linamarin => Acetone cyanohydrin. Linamarin + H2O <=> Acetone cyanohydrin + beta-D-Glucose (R10040, EC 3.2.1.21). Catalysed by beta-glucosidase: ACPOL_2003, ACPOL_0347, ACPOL_1262, ACPOL_2136, ACPOL_4613, ACPOL_1722, ACPOL_4027; beta-glucosidase: ACPOL_1431, ACPOL_5708, ACPOL_5891.
